A KEGG organism pathway
Organism: Paracoccus ferrooxidans (Prokaryotes > Bacteria > Alphaproteobacteria > Paracoccus)
Derived from the reference map by orthology, which does not show that the pathway is active here.

Reaction sequence 1:
(1) 3-Phospho-D-glycerate <=> 3-Phosphonooxypyruvate. 3-Phospho-D-glycerate + NAD+ <=> 3-Phosphonooxypyruvate + NADH + H+ (R01513, EC 1.1.1.95). Catalysed by D-3-phosphoglycerate dehydrogenase / 2-oxoglutarate reductase: E3U26_04955, E3U26_14210, E3U26_21075.
(2) 3-Phosphonooxypyruvate <=> O-Phospho-L-serine. O-Phospho-L-serine + 2-Oxoglutarate <=> 3-Phosphonooxypyruvate + L-Glutamate (R04173, EC 2.6.1.52). Catalysed by phosphoserine aminotransferase: E3U26_04960.
(3) O-Phospho-L-serine => L-Serine. O-Phospho-L-serine + H2O <=> L-Serine + Orthophosphate (R00582, EC 3.1.3.3). Catalysed by phosphoserine phosphatase: serB (E3U26_04965).

Reaction sequence 2:
(1) Choline => Betaine aldehyde. Choline + Acceptor <=> Betaine aldehyde + Reduced acceptor (R01025, EC 1.1.99.1). Catalysed by choline dehydrogenase: betA (E3U26_19925).
(2) Betaine aldehyde => Betaine. Betaine aldehyde + NAD+ + H2O <=> Betaine + NADH + 2 H+ (R02565, EC 1.2.1.8). Catalysed by betaine-aldehyde dehydrogenase: E3U26_16295, betB (E3U26_19920). Alternatively: Betaine aldehyde + NADP+ + H2O <=> Betaine + NADPH + 2 H+ (R02566, EC 1.2.1.8). Catalysed by betaine-aldehyde dehydrogenase: E3U26_16295, betB.

Reaction sequence 3:
(1) Glycine + Lipoylprotein <=> [Protein]-S8-aminomethyldihydrolipoyllysine + CO2 (R03425, EC 1.4.4.2). Catalysed by glycine cleavage system P protein (glycine dehydrogenase): gcvP (E3U26_06180).
(2) [Protein]-S8-aminomethyldihydrolipoyllysine + Tetrahydrofolate <=> Dihydrolipoylprotein + 5,10-Methylenetetrahydrofolate + Ammonia (R04125, EC 2.1.2.10). Catalysed by glycine cleavage system T protein (aminomethyltransferase): gcvT (E3U26_06190), E3U26_07550.
(3) Dihydrolipoylprotein => Lipoylprotein. Dihydrolipoylprotein + NAD+ <=> Lipoylprotein + NADH + H+ (R03815, EC 1.8.1.4). Catalysed by dihydrolipoyl dehydrogenase: lpdA (E3U26_10385), lpdA (E3U26_10680), lpdA (E3U26_13290), lpdA (E3U26_15525).
(4) From the substrate of step 2: Glycine + Tetrahydrofolate => Ammonia + 5,10-Methylenetetrahydrofolate. Glycine + Tetrahydrofolate + NAD+ <=> 5,10-Methylenetetrahydrofolate + Ammonia + CO2 + NADH + H+ (R01221, EC 1.4.1.27). Catalysed by glycine cleavage system P protein (glycine dehydrogenase): gcvP; dihydrolipoyl dehydrogenase: lpdA; glycine cleavage system T protein (aminomethyltransferase): gcvT, E3U26_07550; glycine cleavage system H protein: gcvH (E3U26_06185).

Reaction sequence 4 (genes listed for only part of it):
(1) Ectoine => N(alpha)-Acetyl-L-2,4-diaminobutyrate. Ectoine + H2O <=> N(alpha)-Acetyl-L-2,4-diaminobutyrate (R09800, EC 3.5.4.44). Catalysed by ectoine hydrolase: doeA (E3U26_07270).
(2) N(alpha)-Acetyl-L-2,4-diaminobutyrate => L-2,4-Diaminobutanoate. N(alpha)-Acetyl-L-2,4-diaminobutyrate + H2O <=> L-2,4-Diaminobutanoate + Acetate (R09801, EC 3.5.1.125). Catalysed by N2-acetyl-L-2,4-diaminobutanoate deacetylase: doeB (E3U26_07275).
(3) L-2,4-Diaminobutanoate => L-Aspartate 4-semialdehyde. L-Glutamate + L-Aspartate 4-semialdehyde <=> 2-Oxoglutarate + L-2,4-Diaminobutanoate (R06977, EC 2.6.1.76). Catalysed by L-2,4-diaminobutyrate transaminase: E3U26_07285.
(4) L-Aspartate 4-semialdehyde => L-Aspartate. Reaction R09805. No gene is listed for this step.

Reaction sequence 5 (genes listed for only part of it):
(1) L-Aspartate => 4-Phospho-L-aspartate. ATP + L-Aspartate <=> ADP + 4-Phospho-L-aspartate (R00480, EC 2.7.2.4). Catalysed by aspartate kinase: E3U26_11595.
(2) 4-Phospho-L-aspartate => L-Aspartate 4-semialdehyde. L-Aspartate 4-semialdehyde + Orthophosphate + NADP+ <=> 4-Phospho-L-aspartate + NADPH + H+ (R02291, EC 1.2.1.11). Catalysed by aspartate-semialdehyde dehydrogenase: E3U26_08580.
(3) L-Aspartate 4-semialdehyde <=> L-Homoserine. L-Homoserine + NAD+ <=> L-Aspartate 4-semialdehyde + NADH + H+ (R01773, EC 1.1.1.3). Catalysed by homoserine dehydrogenase: E3U26_23835. Alternatively: L-Homoserine + NADP+ <=> L-Aspartate 4-semialdehyde + NADPH + H+ (R01775, EC 1.1.1.3). Catalysed by homoserine dehydrogenase: E3U26_23835.
(4) L-Homoserine => O-Phospho-L-homoserine. Reaction R01771. No gene is listed for this step.
(5) O-Phospho-L-homoserine => L-Threonine. O-Phospho-L-homoserine + H2O <=> L-Threonine + Orthophosphate (R01466, EC 4.2.3.1). Catalysed by threonine synthase: E3U26_19615.

Reaction sequence 6 (genes listed for only part of it):
(1) Betaine => N,N-Dimethylglycine. Betaine + NADH + H+ + Oxygen <=> N,N-Dimethylglycine + NAD+ + Formaldehyde + H2O (R13016, EC 1.14.13.251). Catalysed by glycine betaine monooxygenase A: E3U26_13925, E3U26_16160; glycine betaine monooxygenase B: E3U26_13930, E3U26_16155.
(2) N,N-Dimethylglycine => Sarcosine. Reaction R01564 or R01565 or R13028. No gene is listed for this step.
(3) Sarcosine => Glycine. Sarcosine + H2O + Oxygen <=> Glycine + Formaldehyde + Hydrogen peroxide (R00610, EC 1.5.3.1). Catalysed by sarcosine oxidase, subunit alpha: E3U26_10195, E3U26_18145; sarcosine oxidase, subunit beta: E3U26_10180, E3U26_18135; sarcosine oxidase, subunit delta: E3U26_10190, E3U26_18140; sarcosine oxidase, subunit gamma: E3U26_10200, E3U26_18150. Alternatively: Sarcosine + Tetrahydrofolate + Oxygen <=> Glycine + 5,10-Methylenetetrahydrofolate + Hydrogen peroxide (R12967, EC 1.5.3.24). Catalysed by sarcosine oxidase, subunit alpha: E3U26_10195, E3U26_18145; sarcosine oxidase, subunit beta: E3U26_10180, E3U26_18135; sarcosine oxidase, subunit delta: E3U26_10190, E3U26_18140; sarcosine oxidase, subunit gamma: E3U26_10200, E3U26_18150.
(4) Glycine <=> L-Serine. 5,10-Methylenetetrahydrofolate + Glycine + H2O <=> Tetrahydrofolate + L-Serine (R00945, EC 2.1.2.1). Catalysed by glycine hydroxymethyltransferase: E3U26_17035.
(5) L-Serine => Pyruvate. L-Serine <=> Pyruvate + Ammonia (R00220, EC 4.3.1.17, 4.3.1.19). Catalysed by L-serine dehydratase: E3U26_22040; threonine dehydratase: eutB (E3U26_07260), E3U26_10110.

Further reactions:
- 5-Hydroxyectoine <=> (2S,3S)-2-Acetamido-3-hydroxy-4-aminobutyrate. 5-Hydroxyectoine + H2O <=> (2S,3S)-2-Acetamido-3-hydroxy-4-aminobutyrate (R13638, EC 3.5.4.44). Catalysed by ectoine hydrolase: doeA.
- (2S,3S)-2-Acetamido-3-hydroxy-4-aminobutyrate => 4-Amino-L-allothreonine. (2S,3S)-2-Acetamido-3-hydroxy-4-aminobutyrate + H2O <=> 4-Amino-L-allothreonine + Acetate (R13639, EC 3.5.1.125). Catalysed by N2-acetyl-L-2,4-diaminobutanoate deacetylase: doeB.
- L-Threonine <=> Glycine. L-Threonine <=> Glycine + Acetaldehyde (R00751, EC 4.1.2.48). Catalysed by threonine aldolase: E3U26_02280.
- Glycine <=> Glyoxylate. Glycine + 2-Oxoglutarate <=> Glyoxylate + L-Glutamate (R00372, EC 2.6.1.44). Catalysed by alanine-glyoxylate transaminase / serine-glyoxylate transaminase / serine-pyruvate transaminase: E3U26_05380, E3U26_20790.
- Creatine => Sarcosine. Creatine + H2O <=> Sarcosine + Urea (R01566, EC 3.5.3.3). Catalysed by creatinase: E3U26_01335.
- Glycine => 5-Aminolevulinate. Succinyl-CoA + Glycine <=> 5-Aminolevulinate + CoA + CO2 (R00830, EC 2.3.1.37). Catalysed by 5-aminolevulinate synthase: hemA (E3U26_20355).
- Glycine <=> L-Allothreonine. L-Allothreonine <=> Glycine + Acetaldehyde (R06171, EC 4.1.2.48). Catalysed by threonine aldolase: E3U26_02280.
- L-Threonine => 2-Oxobutanoate. L-Threonine <=> 2-Oxobutanoate + Ammonia (R00996, EC 4.3.1.19). Catalysed by threonine dehydratase: eutB, E3U26_10110.
- L-Serine <=> Hydroxypyruvate. L-Serine + Pyruvate <=> Hydroxypyruvate + L-Alanine (R00585, EC 2.6.1.51). Catalysed by alanine-glyoxylate transaminase / serine-glyoxylate transaminase / serine-pyruvate transaminase: E3U26_05380, E3U26_20790.
- L-Serine <=> Glycine. L-Serine + Glyoxylate <=> Hydroxypyruvate + Glycine (R00588, EC 2.6.1.45). Catalysed by alanine-glyoxylate transaminase / serine-glyoxylate transaminase / serine-pyruvate transaminase: E3U26_05380, E3U26_20790.
- L-Serine => Phosphatidylserine. CDP-diacylglycerol + L-Serine <=> CMP + Phosphatidylserine (R01800, EC 2.7.8.8). Catalysed by CDP-diacylglycerol---serine O-phosphatidyltransferase: pssA (E3U26_15250).
- L-Serine => L-Tryptophan. L-Serine + Indoleglycerol phosphate <=> L-Tryptophan + D-Glyceraldehyde 3-phosphate + H2O (R02722, EC 4.2.1.20). Catalysed by tryptophan synthase alpha chain: E3U26_07010; tryptophan synthase beta chain: trpB (E3U26_23465).
- D-Glycerate <=> Hydroxypyruvate. D-Glycerate + NAD+ <=> Hydroxypyruvate + NADH + H+ (R01388, EC 1.1.1.81). Catalysed by glyoxylate/hydroxypyruvate reductase: E3U26_20920.
- D-Glycerate <=> Hydroxypyruvate. D-Glycerate + NADP+ <=> Hydroxypyruvate + NADPH + H+ (R01392, EC 1.1.1.79, 1.1.1.81). Catalysed by glyoxylate/hydroxypyruvate reductase: E3U26_20920.
- D-Glycerate => 2-Phospho-D-glycerate. D-Glycerate + ATP <=> 2-Phospho-D-glycerate + ADP (R08572, EC 2.7.1.165). Catalysed by glycerate 2-kinase: E3U26_02655; glycerate 2-kinase: E3U26_14110, E3U26_16125.
- 2-Phospho-D-glycerate <=> 3-Phospho-D-glycerate (R01518, EC 5.4.2.12). Catalysed by 2,3-bisphosphoglycerate-independent phosphoglycerate mutase: E3U26_09855.

This pathway is Glycine, serine and threonine metabolism - Paracoccus ferrooxidans.
KEGG pathway pfeo00260
Class: Metabolism > Amino acid metabolism

Modules complete in this genome:
- Serine biosynthesis, glycerate-3P => serine (M00020)
- Betaine biosynthesis, choline => betaine (M00555)
- Glycine cleavage system (M00621)
- Ectoine degradation, ectoine => aspartate (M00919)
